Heme A biosynthesis in Kiloniella litopenaei

Class: Porphyrin-containing compound metabolism. Proteins placed by automatic annotation (unreviewed entries).

Sub-pathway: heme A from heme O
Step 1 of 1: heme a synthase (EC 1.17.99.9). Genes: ctaA (WH95_16665, A0A0M2R2A2)
  Fe(II)-heme o + 2 A + H2O = Fe(II)-heme a + 2 AH2 [RHEA:63388]
